L-threonine biosynthesis in Candidatus Chryseopegocella kryptomonas

Class: Amino-acid biosynthesis. Proteins placed by automatic annotation (unreviewed entries).

Sub-pathway: L-threonine from L-aspartate
Step 5 of 5: threonine synthase (EC 4.2.3.1). Genes: JGI23_01051 (A0A0N7MXH8)
  O-phospho-L-homoserine + H2O = L-threonine + phosphate [RHEA:10840]
